Photobacterium_phosphoreum_A38_bc82__testmultiplegenomes.RAST.fbamodel (TheMEMOLab/SalmonMicrobialGenomeAtlas_SMGA): superpathway of chorismate metabolism
Organism: Photobacterium phosphoreum
5 reactions and 4 genes.
The model file names no subsystems; reactions are grouped by the subsystem or pathway that their identifiers have in BiGG, VMH, KEGG or MetaCyc, so a group may be only a fragment of its pathway.

1. 1,4-dihydroxy-2-naphthoate octaprenyltransferase, EC 2.5.1.74
   1-4-Dihydroxy-2-naphthoate + Farnesylfarnesylgeraniol -> CO2 + PPi + 2-Demethylmenaquinol 8  (cytosol_0)
   Genes: Photobacterium_phosphoreum_A38_bc82__testmultiplegenomes.RAST.CDS.2652

2. S-adenosylmethione:2-demthylmenaquinole methyltransferase (menaquinone 8), EC 2.1.1.163
   S-Adenosyl-L-methionine + 2-Demethylmenaquinol 8 <-> S-Adenosyl-homocysteine + H+ + Menaquinol 8  (cytosol_0)
   Genes: Photobacterium_phosphoreum_A38_bc82__testmultiplegenomes.RAST.CDS.2343

3. 5 demethylubiquinone 8 methyltransferase, EC 2.1.1.64
   S-Adenosyl-L-methionine + 2-Octaprenyl-3-methyl-5-hydroxy-6-methoxy-1,4-benzoquinol <-> S-Adenosyl-homocysteine + H+ + Ubiquinol-8  (cytosol_0)
   Genes: Photobacterium_phosphoreum_A38_bc82__testmultiplegenomes.RAST.CDS.1231

4. 2-Octaprenyl-6-methoxy-benzoquinol methylase, EC 2.1.1.201
   S-Adenosyl-L-methionine + 2-Octaprenyl-6-methoxy-1,4-benzoquinol <-> S-Adenosyl-homocysteine + H+ + 2-Octaprenyl3-methyl-6-methoxy- 1,4-benzoquinol  (cytosol_0)
   Genes: Photobacterium_phosphoreum_A38_bc82__testmultiplegenomes.RAST.CDS.2343

5. GTP 7,8-8,9-dihydrolase, EC 3.5.4.16
   H2O + GTP -> Formate + H+ + 7,8-Dihydroneopterin 3'-triphosphate  (cytosol_0)
   Genes: Photobacterium_phosphoreum_A38_bc82__testmultiplegenomes.RAST.CDS.835